A KEGG organism pathway
Organism: Wenyingzhuangia fucanilytica (Prokaryotes > Bacteria > Bacteroidota > Wenyingzhuangia)
Derived from the reference map by orthology, which does not show that the pathway is active here.

Genes:
- AXE80_01575: threonine synthase [K01190; EC 3.2.1.23]
- AXE80_02940: hypothetical protein [K01190; EC 3.2.1.23]
- AXE80_03745: hypothetical protein [K01190; EC 3.2.1.23]
- AXE80_03760: beta-galactosidase [K01190; EC 3.2.1.23]
- AXE80_05910: hypothetical protein [K01190; EC 3.2.1.23]
- AXE80_06105: hypothetical protein [K01190; EC 3.2.1.23]
- AXE80_06110: beta-galactosidase [K01190; EC 3.2.1.23]
- AXE80_06880: hypothetical protein [K01190; EC 3.2.1.23]
- AXE80_07945: beta-galactosidase [K01190; EC 3.2.1.23]
- AXE80_07980: beta-galactosidase [K01190; EC 3.2.1.23]
- AXE80_08005: hypothetical protein [K01190; EC 3.2.1.23]
- AXE80_08135: glycoside hydrolase [K01190; EC 3.2.1.23]
- AXE80_13395: hypothetical protein [K01190; EC 3.2.1.23]
- AXE80_03230: alpha-L-fucosidase [K01206; EC 3.2.1.51]
- AXE80_03340: alpha-L-fucosidase [K01206; EC 3.2.1.51]
- AXE80_03385: hypothetical protein [K01206; EC 3.2.1.51]
- AXE80_03750: alpha-L-fucosidase precursor [K01206; EC 3.2.1.51]
- AXE80_06950: alpha-L-fucosidase [K01206; EC 3.2.1.51]
- AXE80_07350: alpha-L-fucosidase precursor [K01206; EC 3.2.1.51]
- AXE80_07380: hypothetical protein [K01206; EC 3.2.1.51]
- AXE80_07410: hypothetical protein [K01206; EC 3.2.1.51]
- AXE80_07450: alpha-L-fucosidase [K01206; EC 3.2.1.51]
- AXE80_08860: alpha-L-fucosidase [K01206; EC 3.2.1.51]
- AXE80_10405: alpha-L-fucosidase [K01206; EC 3.2.1.51]
- AXE80_10410: alpha-L-fucosidase [K01206; EC 3.2.1.51]
- AXE80_11555: hypothetical protein [K01206; EC 3.2.1.51]
- AXE80_03265: alpha-L-fucosidase [K15923; EC 3.2.1.51]
- AXE80_03280: glycoside hydrolase family 95 [K15923; EC 3.2.1.51]
- AXE80_03380: alpha-L-fucosidase [K15923; EC 3.2.1.51]
- AXE80_07355: glycoside hydrolase family 95 [K15923; EC 3.2.1.51]
- AXE80_03600: glycosyl hydrolase family 30 [K01201; EC 3.2.1.45]
- AXE80_02935: hypothetical protein [K17108; EC 3.2.1.45]

Name of this pathway: Other glycan degradation - Wenyingzhuangia fucanilytica
KEGG pathway wfu00511
Class: Metabolism > Glycan biosynthesis and metabolism
